Strigolactone-mediated axillary bud dormancy and suppression of tillering

Organism: Brassica rapa
Source: Plant Reactome R-BRA-9924511; GO: gravitropism (GO:0009630)

Inferred computationally, by protein orthology, from the curated rice pathway; names of forms and residue numbers follow that pathway's proteins.

Parent pathway: Shoot gravitropism: development, growth, and architecture of shoot in response to gravity

Steps (the source gives no order; links and order are inferred where one step's product is used by another):

1. HOX12/OsGT1 transcription in seedling
Outputs: Homologues of HOX12/ OsGT1
Takes place in: nucleoplasm
Where:
  Homologues of HOX12/ OsGT1 = any of HOX12/ OsGT1 (A09p013270.1_BraROA), HOX12/ OsGT1 (A01p002320.1_BraROA), HOX12/ OsGT1 (A07p022870.1_BraROA), HOX12/ OsGT1 (A03p070710.1_BraROA), HOX12/ OsGT1 (A02p060280.1_BraROA), HOX12/ OsGT1 (A09p010810.1_BraROA), HOX12/ OsGT1 (A08p030280.1_BraROA), HOX12/ OsGT1 (A07p002880.1_BraROA)
Followed by: step 2

2. Expression of EUI1
Outputs: CYP714D1/EUI1 (A06p043410.1_BraROA)
Takes place in: endoplasmic reticulum membrane
Activators (+): Homologues of HOX12/ OsGT1 [nucleoplasm]
Followed by: step 3

3. deactivation (epoxydation) of GA4 by EUI1
Inputs: GA4 [cytosol]
Outputs: 16alpha,17-epoxy GA4
Enzyme or catalyst: CYP714D1/EUI1 (A06p043410.1_BraROA) [endoplasmic reticulum membrane], monooxygenase activity
Where:
  GA4 = gibberellin A4

4. Expression of DWARF3
Outputs: A04p038080.1_BraROA
Takes place in: nucleoplasm
Leads on, in another pathway, to: DWARF3 (D3) [nucleoplasm]->D53/D3 complex [nucleoplasm] (in Strigolactone signaling)

5. Positive regulation of ABA biosynthesis enzyme NCED1
Outputs: NCED1 (A01p011820.1_BraROA)
Takes place in: plastid

Members (11): A01p002320.1_BraROA, A01p011820.1_BraROA, A02p060280.1_BraROA, A03p070710.1_BraROA, A04p038080.1_BraROA, A06p043410.1_BraROA, A07p002880.1_BraROA, A07p022870.1_BraROA, A08p030280.1_BraROA, A09p010810.1_BraROA, A09p013270.1_BraROA